A KEGG organism pathway
Organism: Aceticella autotrophica (Prokaryotes > Bacteria > Clostridia > Aceticella)
Genes are placed on KEGG's reference pathway by orthology. The organism may not use every step.
Only part of this genome's gene assignments is listed here.

## Reactions
Glycine <=> L-Serine. 5,10-Methylenetetrahydrofolate + Glycine + H2O <=> Tetrahydrofolate + L-Serine (R00945, EC 2.1.2.1). Catalysed by glycine hydroxymethyltransferase: ACETAC_09115.

Name of this pathway: Cyanoamino acid metabolism - Aceticella autotrophica
KEGG pathway aaut00460
Class: Metabolism > Metabolism of other amino acids
